IMP biosynthesis via de novo pathway in Colletotrichum sidae

Class: Purine metabolism. Proteins placed by automatic annotation (unreviewed entries).

Sub-pathway: 5-amino-1-(5-phospho-D-ribosyl)imidazole from N(2)-formyl-N(1)-(5-phospho-D-ribosyl)glycinamide
Step 1 of 2: phosphoribosylformylglycinamidine synthase (EC 6.3.5.3). Genes: ADE6 (C8034_v004943, A0A4R8TU79)
  N(2)-formyl-N(1)-(5-phospho-beta-D-ribosyl)glycinamide + L-glutamine + ATP + H2O = 2-formamido-N(1)-(5-O-phospho-beta-D-ribosyl)acetamidine + L-glutamate + ADP + phosphate + H(+) [RHEA:17129]
Step 2 of 2: phosphoribosylformylglycinamidine cyclo-ligase (EC 6.3.3.1); phosphoribosylamine--glycine ligase (EC 6.3.4.13). Genes: ade1 (C8034_v005607, A0A4V3I214)
  2-formamido-N(1)-(5-O-phospho-beta-D-ribosyl)acetamidine + ATP = 5-amino-1-(5-phospho-beta-D-ribosyl)imidazole + ADP + phosphate + H(+) [RHEA:23032]
  5-phospho-beta-D-ribosylamine + glycine + ATP = N(1)-(5-phospho-beta-D-ribosyl)glycinamide + ADP + phosphate + H(+) [RHEA:17453]

Sub-pathway: 5-amino-1-(5-phospho-D-ribosyl)imidazole-4-carboxylate from 5-amino-1-(5-phospho-D-ribosyl)imidazole (carboxylase route)
Step 1 of 1: phosphoribosylaminoimidazole carboxylase (EC 4.1.1.21). Genes: ADE2 (C8034_v004498, A0A4R8T8C5)
  5-amino-1-(5-phospho-D-ribosyl)imidazole-4-carboxylate + H(+) = 5-amino-1-(5-phospho-beta-D-ribosyl)imidazole + CO2 [RHEA:10792]

Sub-pathway: 5-amino-1-(5-phospho-D-ribosyl)imidazole-4-carboxamide from 5-amino-1-(5-phospho-D-ribosyl)imidazole-4-carboxylate
Step 2 of 2: adenylosuccinate lyase (EC 4.3.2.2). Genes: C8034_v004563 (A0A4R8T7N3)
  N(6)-(1,2-dicarboxyethyl)-AMP = fumarate + AMP [RHEA:16853]
  (2S)-2-[5-amino-1-(5-phospho-beta-D-ribosyl)imidazole-4-carboxamido]succinate = 5-amino-1-(5-phospho-beta-D-ribosyl)imidazole-4-carboxamide + fumarate [RHEA:23920]
Step 2 of 2: adenylosuccinate lyase (EC 4.3.2.2). Genes: C8034_v010299 (A0A4R8TLK6)
  (2S)-2-[5-amino-1-(5-phospho-beta-D-ribosyl)imidazole-4-carboxamido]succinate = 5-amino-1-(5-phospho-beta-D-ribosyl)imidazole-4-carboxamide + fumarate [RHEA:23920]
  N(6)-(1,2-dicarboxyethyl)-AMP = fumarate + AMP [RHEA:16853]

Sub-pathway: IMP from 5-formamido-1-(5-phospho-D-ribosyl)imidazole-4-carboxamide
Step 1 of 1: IMP cyclohydrolase (EC 3.5.4.10); phosphoribosylaminoimidazolecarboxamide formyltransferase (EC 2.1.2.3). Genes: ADE17 (C8034_v001291, A0A4R8TEX8)
  IMP + H2O = 5-formamido-1-(5-phospho-D-ribosyl)imidazole-4-carboxamide [RHEA:18445]
  (6R)-10-formyltetrahydrofolate + 5-amino-1-(5-phospho-beta-D-ribosyl)imidazole-4-carboxamide = 5-formamido-1-(5-phospho-D-ribosyl)imidazole-4-carboxamide + (6S)-5,6,7,8-tetrahydrofolate [RHEA:22192]

Sub-pathway: N(1)-(5-phospho-D-ribosyl)glycinamide from 5-phospho-alpha-D-ribose 1-diphosphate
Step 1 of 2: amidophosphoribosyltransferase (EC 2.4.2.14). Genes: ade4 (C8034_v011928, A0A4R8TKC7)
  5-phospho-beta-D-ribosylamine + L-glutamate + diphosphate = 5-phospho-alpha-D-ribose 1-diphosphate + L-glutamine + H2O [RHEA:14905]

Not placed at a step:
Other members. Genes: ADE1-0 (C8034_v006976, A0A4V3I1T7)
